Organism: Photobacterium aquimaris. Proteins placed by automatic annotation (unreviewed entries).

Sub-pathway: dUMP from dCTP (dUTP route)
Step 1 of 2: dCTP deaminase (EC 3.5.4.13). Genes: dcd (PAQU9191_02060, A0A1Y6KXD2)
  dCTP + H2O + H(+) = dUTP + NH4(+) [RHEA:22680]
Step 2 of 2: dUTP diphosphatase (EC 3.6.1.23). Genes: dut (PAQU9191_02891, A0A1A6T5N8)
  dUTP + H2O = dUMP + diphosphate + H(+) [RHEA:10248]

Pathway: dUMP biosynthesis (pyrimidine metabolism) in Photobacterium aquimaris.
